FMN biosynthesis in Vibrio inusitatus NBRC 102082

Class: Cofactor biosynthesis. Proteins placed by automatic annotation (unreviewed entries).

Sub-pathway: FMN from riboflavin (ATP route)
Step 1 of 1: riboflavin kinase (EC 2.7.1.26); FAD synthase (EC 2.7.7.2). Genes: VIN01S_18650 (A0A4Y3HVQ8)
  riboflavin + ATP = FMN + ADP + H(+) [RHEA:14357]
  FMN + ATP + H(+) = FAD + diphosphate [RHEA:17237]
